9305 (GEMsforTrophicLevels): Reactions with no subsystem
Organism: Sarcophilus harrisii
2 reactions.

1. R06145, EC 2.4.1.87
   N-Acetyllactosamine (G00246) + UDP-D-galactose <=> Linear B type 2 trisaccharide + UDP (G10619)  (cytosol)

2. L-gulono-1,4-lactone:oxygen 3-oxidoreductase, EC 1.1.3.8
   L-gulono-1,4-lactone + O2 <=> ascorbate + H2O2  (cytosol)